Protein biosynthesis > organelle machinery > mitochondrial ribosome > large ribosomal subunit proteome > component mtRPL17
Setaria viridis, MapMan bin assignment (PLAZA 5.0)

Identifier: 17.7.1.1.16
Parent bin: Protein biosynthesis > organelle machinery > mitochondrial ribosome > large ribosomal subunit proteome

Genes assigned to this bin (1):
- LOC117858113 (uncharacterized LOC117858113)
